# Nicotinate and nicotinamide metabolism - Caulifigura coniformis
KEGG pathway ccos00760
Organism: Caulifigura coniformis (Prokaryotes > Bacteria > Planctomycetota > Caulifigura)
The steps and any description are KEGG's general ones. This genome's genes are matched to them by orthology.
Only part of this genome's gene assignments is listed here.
Class: Metabolism > Metabolism of cofactors and vitamins

[NAD biosynthesis, aspartate => quinolinate => NAD (module M00115, complete in this genome)]
Step 1: L-Aspartate => Iminoaspartate. L-Aspartate + Oxygen <=> Iminoaspartate + Hydrogen peroxide (R00481, EC 1.4.3.16). Catalysed by L-aspartate oxidase: nadB (Pan44_12190).
Step 2: Iminoaspartate => Quinolinate. Quinolinate + 2 H2O + Orthophosphate <=> Iminoaspartate + Glycerone phosphate (R04292, EC 2.5.1.72). Catalysed by quinolinate synthase: nadA (Pan44_32950).
Step 3: Quinolinate => Nicotinate D-ribonucleotide. Nicotinate D-ribonucleotide + Diphosphate + CO2 <=> Quinolinate + 5-Phospho-alpha-D-ribose 1-diphosphate (R03348, EC 2.4.2.19). Catalysed by nicotinate-nucleotide pyrophosphorylase (carboxylating): nadC (Pan44_20070).
Step 4: Nicotinate D-ribonucleotide <=> Deamino-NAD+. ATP + Nicotinate D-ribonucleotide <=> Diphosphate + Deamino-NAD+ (R03005, EC 2.7.7.18). Catalysed by nicotinate-nucleotide adenylyltransferase: nadD (Pan44_36400).
Step 5: Deamino-NAD+ => NAD+. ATP + Deamino-NAD+ + L-Glutamine + H2O <=> AMP + Diphosphate + NAD+ + L-Glutamate (R00257, EC 6.3.5.1). Catalysed by NAD+ synthase (glutamine-hydrolysing): nadE (Pan44_41840).

[Further reactions]
  Nicotinate D-ribonucleotide => Nicotinate D-ribonucleoside. Nicotinate D-ribonucleotide + H2O <=> Nicotinate D-ribonucleoside + Orthophosphate (R03346, EC 3.1.3.5). Catalysed by 5'-nucleotidase: yutF_2 (Pan44_49700); 5'/3'-nucleotidase: surE (Pan44_31560).
  Nicotinate D-ribonucleoside <=> Nicotinate. Nicotinate D-ribonucleoside + Orthophosphate <=> Nicotinate + alpha-D-Ribose 1-phosphate + H+ (R02295, EC 2.4.2.1). Catalysed by purine-nucleoside phosphorylase: punA_1 (Pan44_42890), punA_2 (Pan44_47020).
  Deamino-NAD+ => Nicotinate D-ribonucleotide. Deamino-NAD+ + H2O <=> AMP + Nicotinate D-ribonucleotide (R03004, EC 3.6.1.9). Catalysed by nucleoside triphosphate diphosphatase: mazG (Pan44_44740).
  NAD+ => Nicotinamide D-ribonucleotide. NAD+ + H2O <=> AMP + Nicotinamide D-ribonucleotide (R00103, EC 3.6.1.9). Catalysed by nucleoside triphosphate diphosphatase: mazG.
  Nicotinamide D-ribonucleotide <=> NAD+. ATP + Nicotinamide D-ribonucleotide <=> Diphosphate + NAD+ (R00137, EC 2.7.7.18). Catalysed by nicotinate-nucleotide adenylyltransferase: nadD.
  NAD+ => NADP+. ATP + NAD+ <=> ADP + NADP+ (R00104, EC 2.7.1.23). Catalysed by NAD+ kinase: ppnK (Pan44_20350).
  NAD+ <=> NADP+. NADPH + NAD+ <=> NADP+ + NADH (R00112, EC 1.6.1.1). Catalysed by NAD(P) transhydrogenase: sthA (Pan44_24380).
  NAD+ <=> NADP+. NADPH + NAD+ + H+ <=> NADP+ + NADH + H+ (R13176, EC 7.1.1.1). Catalysed by proton-translocating NAD(P)+ transhydrogenase subunit beta: pntB (Pan44_35080).
  Nicotinamide D-ribonucleotide => Nicotinate D-ribonucleotide. Nicotinamide D-ribonucleotide + H2O <=> Nicotinate D-ribonucleotide + Ammonia (R02322, EC 3.5.1.42). Catalysed by nicotinamide-nucleotide amidase: pncC (Pan44_34090).
  Nicotinamide D-ribonucleotide => Nicotinamide-beta-riboside. Nicotinamide D-ribonucleotide + H2O <=> Nicotinamide-beta-riboside + Orthophosphate (R02323, EC 3.1.3.5). Catalysed by 5'-nucleotidase: yutF_2; 5'/3'-nucleotidase: surE.
  Nicotinamide-beta-riboside <=> Nicotinamide. Nicotinamide-beta-riboside + Orthophosphate <=> Nicotinamide + alpha-D-Ribose 1-phosphate (R02294, EC 2.4.2.1). Catalysed by purine-nucleoside phosphorylase: punA_1, punA_2.

[Modules complete in this genome]
  NAD biosynthesis, aspartate => quinolinate => NAD (M00115)
